A KEGG organism pathway
Organism: Vigna umbellata (ricebean) (Eukaryotes > Plants > Eudicots > Pea family)
Projected from a reference pathway through KEGG orthologs, so not all of it need apply to this organism.
Only part of this genome's gene assignments is listed here.

[Reaction sequence 1]
1. 1D-myo-Inositol 1,3,4-trisphosphate => 1D-myo-Inositol 1,3,4,6-tetrakisphosphate. ATP + 1D-myo-Inositol 1,3,4-trisphosphate <=> ADP + 1D-myo-Inositol 1,3,4,6-tetrakisphosphate (R03429, EC 2.7.1.159). Catalysed by inositol-1,3,4-trisphosphate 5/6-kinase / inositol-tetrakisphosphate 1-kinase: LOC124822562 (124822562), 124823644, LOC124823646 (124823646), 124831388, LOC124831389 (124831389), 124840592, LOC124841986 (124841986); inositol-1,3,4-trisphosphate 5/6-kinase: ITPK4 (124825014).
2. 1D-myo-Inositol 1,3,4,6-tetrakisphosphate => 1D-myo-Inositol 1,3,4,5,6-pentakisphosphate. ATP + 1D-myo-Inositol 1,3,4,6-tetrakisphosphate <=> ADP + 1D-myo-Inositol 1,3,4,5,6-pentakisphosphate (R03478, EC 2.7.1.140). Catalysed by inositol-polyphosphate multikinase: LOC124822763 (124822763), 124830293, 124839639.
3. 1D-myo-Inositol 1,3,4,5,6-pentakisphosphate => Phytic acid. Phytic acid + ADP <=> 1D-myo-Inositol 1,3,4,5,6-pentakisphosphate + ATP (R05202, EC 2.7.1.158). Catalysed by inositol-pentakisphosphate 2-kinase: 124830692, 124844080.

[Reaction sequence 2 (genes listed for only part of it)]
1. 1-Phosphatidyl-D-myo-inositol => 1-Phosphatidyl-1D-myo-inositol 4-phosphate. ATP + 1-Phosphatidyl-D-myo-inositol <=> ADP + 1-Phosphatidyl-1D-myo-inositol 4-phosphate (R03361, EC 2.7.1.67). Catalysed by phosphatidylinositol 4-kinase A: 124834955; phosphatidylinositol 4-kinase B: LOC124819423 (124819423), LOC124836877 (124836877).
2. 1-Phosphatidyl-1D-myo-inositol 4-phosphate => 1-Phosphatidyl-D-myo-inositol 4,5-bisphosphate. ATP + 1-Phosphatidyl-1D-myo-inositol 4-phosphate <=> ADP + 1-Phosphatidyl-D-myo-inositol 4,5-bisphosphate (R03469, EC 2.7.1.68). Catalysed by 1-phosphatidylinositol-4-phosphate 5-kinase: 124820880, 124823822, 124825040, 124829972, 124834801, 124837217, 124837827, 124841187, 124843029, 124843569, 124844271.
3. 1-Phosphatidyl-D-myo-inositol 4,5-bisphosphate => D-myo-Inositol 1,4,5-trisphosphate. 1-Phosphatidyl-D-myo-inositol 4,5-bisphosphate + H2O <=> D-myo-Inositol 1,4,5-trisphosphate + 1,2-Diacyl-sn-glycerol (R03435, EC 3.1.4.11). Catalysed by phosphatidylinositol phospholipase C, delta: 124831799, 124831801, 124831803, 124847173, 124848017, 124848022, 124848034.
4. D-myo-Inositol 1,4,5-trisphosphate => 1D-myo-Inositol 1,3,4,5-tetrakisphosphate. Reaction R03433.

[Further reactions]
1D-myo-Inositol 1,3,4-trisphosphate => D-myo-Inositol 3,4-bisphosphate. 1D-myo-Inositol 1,3,4-trisphosphate + H2O <=> D-myo-Inositol 3,4-bisphosphate + Orthophosphate (R03427, EC 3.1.3.57). Catalysed by 3'(2'), 5'-bisphosphate nucleotidase / inositol polyphosphate 1-phosphatase: SAL1 (124838325).
1D-myo-Inositol 3-phosphate => myo-Inositol. 1D-myo-Inositol 3-phosphate + H2O <=> myo-Inositol + Orthophosphate (R01187, EC 3.1.3.25). Catalysed by myo-inositol-1(or 4)-monophosphatase: IMPL1 (124845164), 124845166; inositol-phosphate phosphatase / L-galactose 1-phosphate phosphatase: LOC124836571 (124836571), LOC124839448 (124839448); inositol-phosphate phosphatase / L-galactose 1-phosphate phosphatase / histidinol-phosphatase: IMPL2 (124824591).
1-Phosphatidyl-D-myo-inositol => Inositol 1-phosphate. 1-Phosphatidyl-D-myo-inositol + H2O <=> Inositol 1-phosphate + 1,2-Diacyl-sn-glycerol (R03332, EC 3.1.4.11, 3.1.4.3). Catalysed by phospholipase C: NPC6 (124825350), NPC2 (124832301), NPC1 (124838370); phosphatidylinositol phospholipase C, delta: 124831799, 124831801, 124831803, 124847173, 124848017, 124848022, 124848034.
Inositol 1-phosphate => myo-Inositol. Inositol 1-phosphate + H2O <=> myo-Inositol + Orthophosphate (R01185, EC 3.1.3.25). Catalysed by myo-inositol-1(or 4)-monophosphatase: IMPL1, 124845166; inositol-phosphate phosphatase / L-galactose 1-phosphate phosphatase: LOC124836571, LOC124839448; inositol-phosphate phosphatase / L-galactose 1-phosphate phosphatase / histidinol-phosphatase: IMPL2.
3-Oxopropanoate => Acetyl-CoA. 3-Oxopropanoate + CoA + NAD+ <=> Acetyl-CoA + CO2 + NADH + H+ (R00705, EC 1.2.1.18, 1.2.1.27). Catalysed by malonate-semialdehyde dehydrogenase (acetylating) / methylmalonate-semialdehyde dehydrogenase: ALDH6B2 (124846595).
3-Oxopropanoate => Acetyl-CoA. 3-Oxopropanoate + CoA + NADP+ <=> Acetyl-CoA + CO2 + NADPH + H+ (R00706, EC 1.2.1.18). Catalysed by malonate-semialdehyde dehydrogenase (acetylating) / methylmalonate-semialdehyde dehydrogenase: ALDH6B2.
Glycerone phosphate => D-Glyceraldehyde 3-phosphate. D-Glyceraldehyde 3-phosphate <=> Glycerone phosphate (R01015, EC 5.3.1.1). Catalysed by triosephosphate isomerase (TIM): TIM (124823818), TPI (124834755).
myo-Inositol => D-Glucuronate. myo-Inositol + Oxygen <=> D-Glucuronate + H2O (R01184, EC 1.13.99.1). Catalysed by inositol oxygenase: 124820246, 124820248, 124829774.
myo-Inositol => 1-Phosphatidyl-D-myo-inositol. CDP-diacylglycerol + myo-Inositol <=> CMP + 1-Phosphatidyl-D-myo-inositol (R01802, EC 2.7.8.11). Catalysed by CDP-diacylglycerol--inositol 3-phosphatidyltransferase: PIS2 (124846247).
1-Phosphatidyl-D-myo-inositol => 1-Phosphatidyl-1D-myo-inositol 3-phosphate. ATP + 1-Phosphatidyl-D-myo-inositol <=> ADP + 1-Phosphatidyl-1D-myo-inositol 3-phosphate (R03362, EC 2.7.1.137). Catalysed by phosphatidylinositol 3-kinase: VPS34 (124837293), LOC148193580 (148193580).
1-Phosphatidyl-1D-myo-inositol 3-phosphate => 1-Phosphatidyl-D-myo-inositol. 1-Phosphatidyl-1D-myo-inositol 3-phosphate + H2O <=> 1-Phosphatidyl-D-myo-inositol + Orthophosphate (R03363, EC 3.1.3.67). Catalysed by phosphatidylinositol-3,4,5-trisphosphate 3-phosphatase and dual-specificity protein phosphatase PTEN: PTEN1 (124825553), PEN2 (124841287), LOC124841440 (124841440).
Phosphatidylinositol-3,4,5-trisphosphate => 1-Phosphatidyl-D-myo-inositol 4,5-bisphosphate. Phosphatidylinositol-3,4,5-trisphosphate + H2O <=> 1-Phosphatidyl-D-myo-inositol 4,5-bisphosphate + Orthophosphate (R04513, EC 3.1.3.67). Catalysed by phosphatidylinositol-3,4,5-trisphosphate 3-phosphatase and dual-specificity protein phosphatase PTEN: PTEN1, PEN2, LOC124841440.
1-Phosphatidyl-D-myo-inositol 4,5-bisphosphate => 1-Phosphatidyl-1D-myo-inositol 4-phosphate. 1-Phosphatidyl-D-myo-inositol 4,5-bisphosphate + H2O <=> 1-Phosphatidyl-1D-myo-inositol 4-phosphate + Orthophosphate (R04404, EC 3.1.3.36). Catalysed by inositol polyphosphate 5-phosphatase INPP5B/F: 124833952; synaptojanin: 124827951.
1-Phosphatidyl-1D-myo-inositol 3-phosphate => 1-Phosphatidyl-1D-myo-inositol 3,5-bisphosphate. ATP + 1-Phosphatidyl-1D-myo-inositol 3-phosphate <=> ADP + 1-Phosphatidyl-1D-myo-inositol 3,5-bisphosphate (R05802, EC 2.7.1.150). Catalysed by 1-phosphatidylinositol-3-phosphate 5-kinase: FAB1C (124820502), 124821633, FAB1A (124828552), FAB1B (124846951).
1-Phosphatidyl-1D-myo-inositol 3,5-bisphosphate => 1-Phosphatidyl-1D-myo-inositol 5-phosphate. 1-Phosphatidyl-1D-myo-inositol 3,5-bisphosphate + H2O <=> 1-Phosphatidyl-1D-myo-inositol 5-phosphate + Orthophosphate (R10928, EC 3.1.3.95). Catalysed by myotubularin-related protein 1/2: 124834730.
Phosphatidylinositol-3,4,5-trisphosphate => 1-Phosphatidyl-1D-myo-inositol 3,4-bisphosphate. Phosphatidylinositol-3,4,5-trisphosphate + H2O <=> 1-Phosphatidyl-1D-myo-inositol 3,4-bisphosphate + Orthophosphate (R09827, EC 3.1.3.36). Catalysed by inositol polyphosphate 5-phosphatase INPP5B/F: 124833952; synaptojanin: 124827951.
1-Phosphatidyl-1D-myo-inositol 3,5-bisphosphate => 1-Phosphatidyl-1D-myo-inositol 3-phosphate. 1-Phosphatidyl-1D-myo-inositol 3,5-bisphosphate + H2O <=> 1-Phosphatidyl-1D-myo-inositol 3-phosphate + Orthophosphate (R12124, EC 3.1.3.-). Catalysed by phosphatidylinositol 3,5-bisphosphate 5-phosphatase: 124834256.
1-Phosphatidyl-1D-myo-inositol 4-phosphate => 1-Phosphatidyl-D-myo-inositol. 1-Phosphatidyl-1D-myo-inositol 4-phosphate + H2O <=> 1-Phosphatidyl-D-myo-inositol + Orthophosphate (R11680, EC 3.1.3.-). Catalysed by phosphatidylinositol 4-phosphatase: LOC124821423 (124821423), ATSAC1B (124837798), SAC8 (124845386).
myo-Inositol => 1D-myo-Inositol 3-phosphate. ATP + myo-Inositol <=> ADP + 1D-myo-Inositol 3-phosphate (R07279, EC 2.7.1.64). Catalysed by 1D-myo-inositol 3-kinase: MIK (124847201).
1D-myo-Inositol 1,4-bisphosphate => myo-Inositol 4-phosphate. 1D-myo-Inositol 1,4-bisphosphate + H2O <=> myo-Inositol 4-phosphate + Orthophosphate (R03393, EC 3.1.3.57). Catalysed by 3'(2'), 5'-bisphosphate nucleotidase / inositol polyphosphate 1-phosphatase: SAL1.
myo-Inositol 4-phosphate => myo-Inositol. myo-Inositol 4-phosphate + H2O <=> myo-Inositol + Orthophosphate (R01186, EC 3.1.3.25). Catalysed by myo-inositol-1(or 4)-monophosphatase: IMPL1, 124845166; inositol-phosphate phosphatase / L-galactose 1-phosphate phosphatase: LOC124836571, LOC124839448; inositol-phosphate phosphatase / L-galactose 1-phosphate phosphatase / histidinol-phosphatase: IMPL2.
D-myo-Inositol 1,4,5-trisphosphate => 1D-myo-Inositol 1,4,5,6-tetrakisphosphate. ATP + D-myo-Inositol 1,4,5-trisphosphate <=> ADP + 1D-myo-Inositol 1,4,5,6-tetrakisphosphate (R05800, EC 2.7.1.151). Catalysed by inositol-polyphosphate multikinase: LOC124822763, 124830293, 124839639.
1D-myo-Inositol 1,4,5,6-tetrakisphosphate => 1D-myo-Inositol 1,3,4,5,6-pentakisphosphate. ATP + 1D-myo-Inositol 1,4,5,6-tetrakisphosphate <=> ADP + 1D-myo-Inositol 1,3,4,5,6-pentakisphosphate (R05801, EC 2.7.1.151). Catalysed by inositol-polyphosphate multikinase: LOC124822763, 124830293, 124839639.
1D-myo-Inositol 1,3,4,5-tetrakisphosphate => D-myo-Inositol 1,4,5-trisphosphate. 1D-myo-Inositol 1,3,4,5-tetrakisphosphate + H2O <=> D-myo-Inositol 1,4,5-trisphosphate + Orthophosphate (R03434, EC 3.1.3.62). Catalysed by multiple inositol-polyphosphate phosphatase / 2,3-bisphosphoglycerate 3-phosphatase: LOC124831184 (124831184).
1D-myo-Inositol 1,3,4-trisphosphate => 1D-myo-Inositol 1,3,4,5-tetrakisphosphate. ATP + 1D-myo-Inositol 1,3,4-trisphosphate <=> ADP + 1D-myo-Inositol 1,3,4,5-tetrakisphosphate (R03428, EC 2.7.1.159). Catalysed by inositol-1,3,4-trisphosphate 5/6-kinase / inositol-tetrakisphosphate 1-kinase: LOC124822562, 124823644, LOC124823646, 124831388, LOC124831389, 124840592, LOC124841986; inositol-1,3,4-trisphosphate 5/6-kinase: ITPK4.
Phytic acid => 1-Diphosinositol pentakisphosphate. ATP + Phytic acid <=> ADP + 1-Diphosinositol pentakisphosphate (R05799, EC 2.7.4.24). Catalysed by inositol-hexakisphosphate/diphosphoinositol-pentakisphosphate 1-kinase: 124820159, 124848904.
5-PP-InsP5 => 1D-myo-Inositol 1,5-bis(diphosphate) 2,3,4,6-tetrakisphosphate. ATP + 5-PP-InsP5 <=> ADP + 1D-myo-Inositol 1,5-bis(diphosphate) 2,3,4,6-tetrakisphosphate (R08964, EC 2.7.4.24). Catalysed by inositol-hexakisphosphate/diphosphoinositol-pentakisphosphate 1-kinase: 124820159, 124848904.
1D-myo-Inositol 3,4,5,6-tetrakisphosphate <=> 1D-myo-Inositol 1,3,4,5,6-pentakisphosphate. ATP + 1D-myo-Inositol 3,4,5,6-tetrakisphosphate <=> ADP + 1D-myo-Inositol 1,3,4,5,6-pentakisphosphate (R03479, EC 2.7.1.134). Catalysed by inositol-1,3,4-trisphosphate 5/6-kinase / inositol-tetrakisphosphate 1-kinase: LOC124822562, 124823644, LOC124823646, 124831388, LOC124831389, 124840592, LOC124841986.
D-Glucose 6-phosphate <=> 1D-myo-Inositol 3-phosphate (R07324, EC 5.5.1.4). Catalysed by myo-inositol-1-phosphate synthase: LOC124846724 (124846724), LOC124846728 (124846728), LOC124847297 (124847297).

Name of this pathway: Inositol phosphate metabolism - Vigna umbellata (ricebean)
KEGG pathway vum00562
Class: Metabolism > Carbohydrate metabolism

[Modules complete in this genome]
Inositol phosphate metabolism, Ins(1,3,4)P3 => phytate (M00132)
UDP-GlcA biosynthesis, myo-inositol => GlcA => UDP-GlcA (M00994)
